DNA replication in Cimex lectularius

Class: Genetic information processing. Proteins placed by automatic annotation (unreviewed entries).

Member: ribonucleoside-diphosphate reductase (EC 1.17.4.1). Genes: 106672623 (A0A8I6TH88)
  a 2'-deoxyribonucleoside 5'-diphosphate + [thioredoxin]-disulfide + H2O = a ribonucleoside 5'-diphosphate + [thioredoxin]-dithiol [RHEA:23252]
